Pathway: Vitamin B6 metabolism - Lactobacillus iners
KEGG pathway lid00750
Organism: Lactobacillus iners (Prokaryotes > Bacteria > Bacilli > Lactobacillus)
Projected from a reference pathway through KEGG orthologs, so not all of it need apply to this organism.
Class: Metabolism > Metabolism of cofactors and vitamins

## Reactions
Pyridoxal => Pyridoxal phosphate. ATP + Pyridoxal <=> ADP + Pyridoxal phosphate (R00174, EC 2.7.1.35). Catalysed by pyridoxine kinase: GYK47_06475.
Pyridoxine => Pyridoxine phosphate. ATP + Pyridoxine <=> ADP + Pyridoxine phosphate (R01909, EC 2.7.1.35). Catalysed by pyridoxine kinase: GYK47_06475.
Pyridoxamine => Pyridoxamine phosphate. ATP + Pyridoxamine <=> ADP + Pyridoxamine phosphate (R02493, EC 2.7.1.35). Catalysed by pyridoxine kinase: GYK47_06475.
